A KEGG organism pathway
Organism: Ochotona curzoniae (black-lipped pika) (Eukaryotes > Animals > Mammals > Lagomorpha)
The steps and any description are KEGG's general ones. This genome's genes are matched to them by orthology.

[Interactions and regulation (reference wiring, genes placed by orthology)]
ITPR1 is linked to NOS1 and CALML3 group (CALML3, CALML5, CALML4, CALM1, CALM3, CALM2) via Calcium cation.
CALML3 group activates CAMK2B group (CAMK2B, CAMK2D, CAMK2G, CAMK2A).
CAMK2B group activates NOS1 by phosphorylation.
CAMK2B group indirectly activates MAPK3/MAPK1.
NOS1 is linked to MAPK3/MAPK1 and RASD1 via Nitric oxide.
NOS1 binds NOS1AP.
NOS1AP binds RASD1.
RASD1 activates GNAI1 group (GNAI1, GNAI2, GNAI3, GNAO1, GNB1, GNB2, GNB3, GNB4, GNB5, GNG2, GNG3, GNG4, GNG5, GNG7, GNG8, GNG10, GNG11, GNG12, GNG14, GNG13, GNGT1, GNGT2, 121166495 [GNAI], 121162958 [GNG5]).
GNAI1 group indirectly activates MAPK3/MAPK1.
RYR1 group (RYR1, RYR2, RYR3, 121166876 [RYR1]) is linked to NOS1 and CALML3 group via Calcium cation.
L-Glutamate is linked to GRIA1 group (GRIA1, GRIA2, GRIA3, GRIA4) and GRIN1 group (GRIN1, GRIN2A, GRIN2C, GRIN2D) (relation type not given).
GRIN1 group is linked to NOS1 and CALML3 group via Calcium cation.
GRIN1 group indirectly activates CACNA1G/CACNA1H/CACNA1I.
CACNA1G/CACNA1H/CACNA1I is linked to NOS1 and CALML3 group via Calcium cation.
GRIA1 group indirectly activates GRIN1 group.
GRIN1 group indirectly activates CACNA1C/CACNA1D/121167446 [CACNA1C].
CACNA1C/CACNA1D/121167446 [CACNA1C] is linked to CALML3 group and NOS1 via Calcium cation.
NOS1 is linked to GUCY1A1 group (GUCY1A1, GUCY1A2, GUCY1B1, 121163543 [GUCY1B]) via Nitric oxide.
GUCY1A1 group is linked to PRKG1/PRKG2 via 3',5'-Cyclic GMP.
PRKG1/PRKG2 indirectly activates CREB1.
CREB1 induces expression of PER1/121167556 [PER1] and FOS.
ADCYAP1 activates ADCYAP1R1.
ADCYAP1R1 activates GNAS group (GNAS, GNB1, GNB2, GNB3, GNB4, GNB5, GNG2, GNG3, GNG4, GNG5, GNG7, GNG8, GNG10, GNG11, GNG12, GNG14, GNG13, GNGT1, GNGT2, 121161676 [GNAS], 121162958 [GNG5]).
GNAS group activates ADCY1 group (ADCY1, ADCY2, ADCY3, ADCY4, ADCY5, ADCY6, ADCY7, ADCY8, ADCY9, 121167840 [ADCY9]).
ADCY1 group is linked to PRKACB/PRKACA/121169193 [PKA] via 3',5'-Cyclic AMP.
PRKACB/PRKACA/121169193 [PKA] activates CREB1 by phosphorylation.
ADCYAP1R1 activates GNAS/121161676 [GNAS].
GNAS/121161676 [GNAS] activates ADCY1 group.
GNAS/121161676 [GNAS] dissociates from GNB1 group (GNB1, GNB2, GNB3, GNB4, GNB5, GNG2, GNG3, GNG4, GNG5, GNG7, GNG8, GNG10, GNG11, GNG12, GNG14, GNG13, GNGT1, GNGT2, 121162958 [GNG5]).
GNB1 group indirectly activates MAPK3/MAPK1.
RASD1 indirectly inhibits GNB1 group and PRKACB/PRKACA/121169193 [PKA].
Melatonin is linked to MTNR1B and MTNR1A (relation type not given).
MTNR1B activates GNAI2 group (GNAI1, GNAI2, GNAI3, GNB1, GNB2, GNB3, GNB4, GNB5, GNG2, GNG3, GNG4, GNG5, GNG7, GNG8, GNG10, GNG11, GNG12, GNG14, GNG13, GNGT1, GNGT2, 121166495 [GNAI], 121162958 [GNG5]) and GNAQ group (GNAQ, GNB1, GNB2, GNB3, GNB4, GNB5, GNG2, GNG3, GNG4, GNG5, GNG7, GNG8, GNG10, GNG11, GNG12, GNG14, GNG13, GNGT1, GNGT2, 121162958 [GNG5]).
GNAI2 group inhibits ADCY1 group.
GNAQ group activates PLCB2 group (PLCB2, PLCB3, PLCB1, PLCB4).
PLCB2 group is linked to PRKCA/PRKCB/PRKCG via Diacylglycerol.
MTNR1A activates GNAI2 group.
GNAI2 group activates KCNJ3 group (KCNJ3, KCNJ6, KCNJ9, KCNJ5).

[Genes]
CALML3 (121147970): (RefSeq) calmodulin-like protein 3 [K02183]
CALML5 (121147978): (RefSeq) calmodulin-like protein 5 [K02183]
CALML4 (121149239): (RefSeq) LOW QUALITY PROTEIN: calmodulin-like protein 4 [K02183]
CALM1 (121152907): (RefSeq) calmodulin-1 isoform X1 [K02183]
CALM3 (121154814): (RefSeq) calmodulin-3 [K02183]
CALM2 (121164870): (RefSeq) calmodulin-2 [K02183]
PRKCA (121162506): (RefSeq) protein kinase C alpha type isoform X1 [K02677; EC 2.7.11.13]
MTNR1A (121146821): melatonin receptor type 1A [K04285]
MTNR1B (121154010): melatonin receptor type 1B [K04286]
PRKACB (121161067): (RefSeq) cAMP-dependent protein kinase catalytic subunit beta isoform X1 [K04345; EC 2.7.11.11]
PRKACA (121163359): (RefSeq) cAMP-dependent protein kinase catalytic subunit alpha isoform X1 [K04345; EC 2.7.11.11]
121169193: cAMP-dependent protein kinase catalytic subunit alpha-like [K04345; EC 2.7.11.11]
GNG12 (121155213): (RefSeq) guanine nucleotide-binding protein G(I)/G(S)/G(O) subunit gamma-12 [K04347]
GNG14 (121163048): (RefSeq) putative guanine nucleotide-binding protein G(I)/G(S)/G(O) subunit gamma-14 [K04347]
MAPK3 (121151568): (RefSeq) mitogen-activated protein kinase 3 [K04371; EC 2.7.11.24]
MAPK1 (121171962): (RefSeq) mitogen-activated protein kinase 1 isoform X1 [K04371; EC 2.7.11.24]
FOS (121152957): (RefSeq) proto-oncogene c-Fos isoform X1 [K04379]
CAMK2B (121145899): calcium/calmodulin-dependent protein kinase (CaM kinase) II [K04515; EC 2.7.11.17]
CAMK2D (121147449): calcium/calmodulin-dependent protein kinase (CaM kinase) II [K04515; EC 2.7.11.17]
CAMK2G (121153418): calcium/calmodulin-dependent protein kinase (CaM kinase) II [K04515; EC 2.7.11.17]
CAMK2A (121154125): calcium/calmodulin-dependent protein kinase (CaM kinase) II [K04515; EC 2.7.11.17]
GNAO1 (121158075): (RefSeq) guanine nucleotide-binding protein G(o) subunit alpha isoform X1 [K04534]
GNB1 (121161430): (RefSeq) guanine nucleotide-binding protein G(I)/G(S)/G(T) subunit beta-1 isoform X1 [K04536]
GNB2 (121151479): (RefSeq) guanine nucleotide-binding protein G(I)/G(S)/G(T) subunit beta-2 isoform X1 [K04537]
GNB4 (121171127): (RefSeq) guanine nucleotide-binding protein subunit beta-4 [K04538]
GNB5 (121148589): (RefSeq) guanine nucleotide-binding protein subunit beta-5 [K04539]
GNG3 (121157620): guanine nucleotide-binding protein G(I)/G(S)/G(O) subunit gamma-3 [K04540]
GNG4 (121148008): guanine nucleotide-binding protein G(I)/G(S)/G(O) subunit gamma-4 [K04541]
GNG5 (121161073): (RefSeq) guanine nucleotide-binding protein G(I)/G(S)/G(O) subunit gamma-5 [K04542]
121162958: guanine nucleotide-binding protein G(I)/G(S)/G(O) subunit gamma-5-like [K04542]
GNG7 (121163065): (RefSeq) guanine nucleotide-binding protein G(I)/G(S)/G(O) subunit gamma-7 [K04543]
GNG8 (121155087): guanine nucleotide-binding protein G(I)/G(S)/G(O) subunit gamma-8 [K04544]
GNG10 (121144627): guanine nucleotide-binding protein G(I)/G(S)/G(O) subunit gamma-10 [K04545]
GNG11 (121145733): guanine nucleotide-binding protein G(I)/G(S)/G(O) subunit gamma-11 [K04546]
GNG13 (121151798): guanine nucleotide-binding protein G(I)/G(S)/G(O) subunit gamma-13 [K04547]
GNGT1 (121145732): guanine nucleotide-binding protein G(T) subunit gamma-T1 [K04548]
GNGT2 (121170312): guanine nucleotide-binding protein G(I)/G(S)/G(O) subunit gamma-T2 [K04549]
ADCYAP1R1 (121145667): pituitary adenylate cyclase-activating polypeptide type I receptor [K04587]
GNAI1 (121150320): (RefSeq) guanine nucleotide-binding protein G(i) subunit alpha-1 [K04630]
GNAI2 (121165719): (RefSeq) guanine nucleotide-binding protein G(i) subunit alpha-2 isoform X1 [K04630]
121166495: guanine nucleotide-binding protein G(i) subunit alpha-3-like [K04630]
GNAI3 (121168818): (RefSeq) guanine nucleotide-binding protein G(i) subunit alpha-3 [K04630]
GNAS (121161675): (RefSeq) guanine nucleotide-binding protein G(s) subunit alpha isoforms XLas isoform X1 [K04632]
121161676: neuroendocrine secretory protein 55-like [K04632]
GNAQ (121162037): (RefSeq) guanine nucleotide-binding protein G(q) subunit alpha isoform X1 [K04634]
CACNA1C (121151018): voltage-dependent calcium channel L type alpha-1C [K04850]
121167446: voltage-dependent calcium channel L type alpha-1C [K04850]
CACNA1D (121165781): voltage-dependent calcium channel L type alpha-1D [K04851]
CACNA1G (121170517): voltage-dependent calcium channel T type alpha-1G [K04854]
CACNA1H (121151909): voltage-dependent calcium channel T type alpha-1H [K04855]
CACNA1I (121160361): voltage-dependent calcium channel T type alpha-1I [K04856]
ITPR1 (121166067): inositol 1,4,5-triphosphate receptor type 1 [K04958]
RYR1 (121153676): (RefSeq) ryanodine receptor 1 isoform X1 [K04961]
121166876: ryanodine receptor 1-like isoform X1 [K04961]
RYR2 (121147922): ryanodine receptor 2 [K04962]
RYR3 (121148844): ryanodine receptor 3 [K04963]
KCNJ3 (121150858): potassium inwardly-rectifying channel subfamily J member 3 [K04997]
KCNJ5 (121164520): potassium inwardly-rectifying channel subfamily J member 5 [K04999]
KCNJ6 (121156918): potassium inwardly-rectifying channel subfamily J member 6 [K05000]
KCNJ9 (121171614): potassium inwardly-rectifying channel subfamily J member 9 [K05002]
GRIA1 (121165249): glutamate receptor 1 [K05197]
GRIA2 (121150422): glutamate receptor 2 [K05198]
GRIA3 (121169330): glutamate receptor 3 [K05199]
GRIA4 (121154274): glutamate receptor 4 [K05200]
GRIN1 (121172467): glutamate receptor ionotropic, NMDA 1 [K05208]
GRIN2A (121151677): glutamate receptor ionotropic, NMDA 2A [K05209]
GRIN2C (121162448): glutamate receptor ionotropic, NMDA 2C [K05211]
GRIN2D (121155110): glutamate receptor ionotropic, NMDA 2D [K05212]
ADCYAP1 (121152143): pituitary adenylate cyclase-activating polypeptide [K05262]
PLCB2 (121148559): (RefSeq) 1-phosphatidylinositol 4,5-bisphosphate phosphodiesterase beta-2 isoform X1 [K05858; EC 3.1.4.11]
PLCB3 (121150217): (RefSeq) 1-phosphatidylinositol 4,5-bisphosphate phosphodiesterase beta-3 isoform X1 [K05858; EC 3.1.4.11]
PLCB1 (121157016): (RefSeq) 1-phosphatidylinositol 4,5-bisphosphate phosphodiesterase beta-1 isoform X1 [K05858; EC 3.1.4.11]
PLCB4 (121157174): (RefSeq) 1-phosphatidylinositol 4,5-bisphosphate phosphodiesterase beta-4 isoform X1 [K05858; EC 3.1.4.11]
CREB1 (121159431): cyclic AMP-responsive element-binding protein 1 [K05870]
PRKG1 (121153326): cGMP-dependent protein kinase 1 [K07376; EC 2.7.11.12]
GNB3 (121155582): (RefSeq) guanine nucleotide-binding protein G(I)/G(S)/G(T) subunit beta-3 isoform X1 [K07825]
GNG2 (121149343): (RefSeq) guanine nucleotide-binding protein G(I)/G(S)/G(O) subunit gamma-2 [K07826]
RASD1 (121152467): RAS, dexamethasone-induced Ras-related protein 1 [K07843]
ADCY1 (121145781): adenylate cyclase 1 [K08041; EC 4.6.1.1]
ADCY2 (121154425): adenylate cyclase 2 [K08042; EC 4.6.1.1]
ADCY3 (121164722): adenylate cyclase 3 [K08043; EC 4.6.1.1]
ADCY4 (121148746): adenylate cyclase 4 [K08044; EC 4.6.1.1]
ADCY5 (121171163): adenylate cyclase 5 [K08045; EC 4.6.1.1]
ADCY6 (121155232): adenylate cyclase 6 [K08046; EC 4.6.1.1]
ADCY7 (121158099): adenylate cyclase 7 [K08047; EC 4.6.1.1]
ADCY8 (121155949): adenylate cyclase 8 [K08048; EC 4.6.1.1]
ADCY9 (121151714): adenylate cyclase 9 [K08049; EC 4.6.1.1]
121167840: adenylate cyclase 9 [K08049; EC 4.6.1.1]
GUCY1A1 (121150418): guanylate cyclase soluble subunit alpha [K12318; EC 4.6.1.2]
GUCY1A2 (121154080): guanylate cyclase soluble subunit alpha [K12318; EC 4.6.1.2]
GUCY1B1 (121150419): guanylate cyclase soluble subunit beta [K12319; EC 4.6.1.2]
121163543: guanylate cyclase soluble subunit beta [K12319; EC 4.6.1.2]
NOS1 (121160806): nitric-oxide synthase, brain [K13240; EC 1.14.13.39]
NOS1AP (121171574): carboxyl-terminal PDZ ligand of neuronal nitric oxide synthase protein isoform X1 [K16513]
PRKG2 (121147234): cGMP-dependent protein kinase 2 [K19477; EC 2.7.11.12]
PRKCB (121151603): classical protein kinase C beta type [K19662; EC 2.7.11.13]
PRKCG (121154931): classical protein kinase C gamma type [K19663; EC 2.7.11.13]
121167556: period circadian protein 1 [K21944]
PER1 (121169963): period circadian protein 1 [K21944]

This pathway is Circadian entrainment - Ochotona curzoniae (black-lipped pika).
KEGG pathway ocz04713
Class: Organismal Systems > Environmental adaptation

Circadian entrainment is a fundamental property by which the period of the internal biological clock is entrained by recurring exogenous signals, such that the organism's endocrine and behavioral rhythms are synchronized to environmental cues. In mammals, a master clock is located in the suprachiasmatic nuclei (SCN) of the hypothalamus and may synchronize circadian oscillators in peripheral tissues. Light signal is the dominant synchronizer for master SCN clock. Downstream from the retina, glutamate and PACAP are released and trigger the activation of signal transduction cascades, including CamKII and nNOS activity, cAMP- and cGMP-dependent protein kinases, and mitogen-activated protein kinase (MAPK). Of non-photic entrainment, important phase shifting capabilities have been found for melatonin, which inhibits light-induced phase shifts through inhibition of adenylate cyclase (AC). Multiple entrainment pathways converge into CREB regulation. In turn, phosphorylated CREB activates clock gene expression.
